MapMan bin: Enzyme classification > EC_1 oxidoreductases > EC_1.8 oxidoreductase acting on sulfur group of donor
Species: Manihot esculenta
Database: MapMan bin assignment (MapMan store resource 540)
Identifier: 50.1.8
Parent bin: Enzyme classification > EC_1 oxidoreductases

Genes assigned to this bin (2):
- LOC110603166 (sulfiredoxin, chloroplastic/mitochondrial)
- LOC110609766 (peptide methionine sulfoxide reductase)
